Pathway: Other glycan degradation - Faecalibacterium duncaniae A2165
KEGG pathway fpra00511
Organism: Faecalibacterium duncaniae A2165 (Prokaryotes > Bacteria > Clostridia > Faecalibacterium)
Genes are placed on KEGG's reference pathway by orthology. The organism may not use every step.
Class: Metabolism > Glycan biosynthesis and metabolism

Genes
  CG447_03000: glycoside hydrolase family 2 [K01190; EC 3.2.1.23]
  CG447_07430: glycoside hydrolase family 2 [K01190; EC 3.2.1.23]
  CG447_08550: beta-galactosidase [K01190; EC 3.2.1.23]
  CG447_10260: glycoside hydrolase family 2 [K01190; EC 3.2.1.23]
  CG447_13855: beta-galactosidase [K01190; EC 3.2.1.23]
